Organism: Carpinus fangiana
Source: MapMan bin assignment (PLAZA 5.0)

Genes assigned to this bin (1):
- Cfa025460

MapMan bin: Protein biosynthesis > translation elongation > eEF2 mRNA-translocation factor activity > regulatory eEF2 diphthamide-modification > diphthamide biosynthesis protein (DPH2)
Identifier: 17.5.2.2.2
Parent bin: Protein biosynthesis > translation elongation > eEF2 mRNA-translocation factor activity > regulatory eEF2 diphthamide-modification
